One subsystem of AGORA2 Reyranella soli NBRC 108950, a genome-scale metabolic model of Reyranella soli NBRC 108950, version 2.01: 5 reactions and 7 genes.

1. Propanoate:CoA ligase (AMP-forming) irreversible
   ATP + proton + Propionate -> Propinol adenylate + Diphosphate  (cytosol)
   Genes: Reyranella_soli_NBRC_108950__.RAST.CDS.6736 or Reyranella_soli_NBRC_108950__.RAST.CDS.3669 or Reyranella_soli_NBRC_108950__.RAST.CDS.6262 or Reyranella_soli_NBRC_108950__.RAST.CDS.1431 or Reyranella_soli_NBRC_108950__.RAST.CDS.1156

2. Propinol Adenylate:Coa Ligase (AMP-Forming) Ec:6.2.1.17 Ec:6.2.1.1
   Propinol adenylate + Coenzyme A <-> AMP + proton + Propanoyl-CoA  (cytosol)
   Genes: Reyranella_soli_NBRC_108950__.RAST.CDS.1431 or Reyranella_soli_NBRC_108950__.RAST.CDS.6262 or Reyranella_soli_NBRC_108950__.RAST.CDS.1156 or Reyranella_soli_NBRC_108950__.RAST.CDS.6736 or Reyranella_soli_NBRC_108950__.RAST.CDS.3669

3. ATP:(R)-Glycerate 3-Phosphotransferase Ec:2.7.1.31
   ATP + D-glycerate -> 3-Phospho-D-glycerate + ADP + proton  (cytosol)
   Genes: Reyranella_soli_NBRC_108950__.RAST.CDS.3737

4. Isocitrate:NADP+ Oxidoreductase (Decarboxylating) Ec:1.1.1.42
   Isocitrate + Nicotinamide adenine dinucleotide phosphate <-> oxalatosuccinate(3-) + proton + Nicotinamide adenine dinucleotide phosphate - reduced  (cytosol)
   Genes: Reyranella_soli_NBRC_108950__.RAST.CDS.3766

5. Oxalosuccinate:NADP+ Oxidoreductase (Decarboxylating) Ec:1.1.1.42
   oxalatosuccinate(3-) + proton -> 2-Oxoglutarate + Carbon dioxide  (cytosol)
   Genes: Reyranella_soli_NBRC_108950__.RAST.CDS.3766

Subsystem: Unassigned